Organism: Usitatibacter palustris. Proteins placed by automatic annotation (unreviewed entries).

Sub-pathway: 1-deoxy-D-xylulose 5-phosphate from D-glyceraldehyde 3-phosphate and pyruvate
Step 1 of 1: 1-deoxy-D-xylulose-5-phosphate synthase (EC 2.2.1.7). Genes: dxs (DSM104440_03403, A0A6M4HCV9)
  D-glyceraldehyde 3-phosphate + pyruvate + H(+) = 1-deoxy-D-xylulose 5-phosphate + CO2 [RHEA:12605]

Pathway: 1-deoxy-D-xylulose 5-phosphate biosynthesis (metabolic intermediate biosynthesis) in Usitatibacter palustris.
